N-acetylmuramate degradation in Xenorhabdus miraniensis

Class: Amino-sugar metabolism. Proteins placed by automatic annotation (unreviewed entries).

Member: N-acetylmuramic acid 6-phosphate etherase (EC 4.2.1.126). Genes: murQ (Xmir_01893, A0A2D0JR12)
  N-acetyl-D-muramate 6-phosphate + H2O = N-acetyl-D-glucosamine 6-phosphate + (R)-lactate [RHEA:26410]
